A KEGG organism pathway
Organism: Gemmata sp. SH-PL17 (Prokaryotes > Bacteria > Planctomycetota > Gemmata)
The steps and any description are KEGG's general ones. This genome's genes are matched to them by orthology.

Reactions
  L-Tyrosine <=> 3-(4-Hydroxyphenyl)pyruvate. L-Tyrosine + 2-Oxoglutarate <=> 3-(4-Hydroxyphenyl)pyruvate + L-Glutamate (R00734, EC 2.6.1.1, 2.6.1.9). Catalysed by aspartate aminotransferase: VT84_18490, aspC (VT84_29960), patA_2 (VT84_38270); histidinol-phosphate aminotransferase: hisC (VT84_21980).

Name of this pathway: Novobiocin biosynthesis - Gemmata sp. SH-PL17
KEGG pathway ges00401
Class: Metabolism > Biosynthesis of other secondary metabolites
